Carbohydrate-active enzymes of one genome, by CAZy family (locus or protein name [GenBank protein]).
Glycoside Hydrolases (GH) in 29 proteins; GlycosylTransferases (GT) in 43 proteins; Carbohydrate Esterases (CE) in 2 proteins; Carbohydrate-Binding Modules (CBM) in 7 proteins

GH3 (2): EGT29_02960 (BglX) [AZG06906.1]; EGT29_15785 [AZG09203.1]
GH8 (1): EGT29_22260 [AZG10376.1]
GH13 (4): EGT29_09630 (TreS) [AZG08121.1]; EGT29_09655 (TreY) [AZG08126.1]; EGT29_18700 [AZG09727.1]; EGT29_18695 [AZG09726.1]
GH13+GH13 (1): EGT29_09625 (fragment) [AZG11642.1]
GH15 (1): EGT29_08045 [AZG07829.1]
GH23 (2): EGT29_25435 [AZG10961.1]; EGT29_21940 [AZG10317.1]
GH23+CBM50+CBM50 (1): EGT29_21660 [AZG11829.1]
GH31 (1): EGT29_04475 [AZG07185.1]
GH73 (1): EGT29_17710 (FlgJ) [AZG09541.1]
GH77 (1): EGT29_09650 (MalQ) [AZG08125.1]
GH102 (2): EGT29_04755 [AZG07233.1]; EGT29_23625 [AZG10620.1]
GH103 (2): EGT29_14130 [AZG08907.1]; EGT29_08800 (MltB) [AZG11632.1]
GH148 (1): EGT29_19035 [AZG11798.1]
GH186 (3): EGT29_08450 [AZG07904.1]; EGT29_22000 [AZG11835.1]; EGT29_02965 [AZG11551.1]
GHnc (2): EGT29_03960 [AZG07090.1]; EGT29_13670 (MltG) [AZG08830.1]
GT2 (10): EGT29_04100 [AZG07117.1]; EGT29_06050 [AZG07465.1]; EGT29_19470 [AZG09860.1]; EGT29_22250 [AZG10374.1]; EGT29_24415 (fragment) [AZG10772.1]; EGT29_24400 [AZG10769.1]; EGT29_22005 (MdoH) [AZG10328.1]; EGT29_19045 [AZG09785.1]; EGT29_24395 [AZG10768.1]; EGT29_19050 [AZG09786.1]
GT2+GT4 (2): EGT29_22765 [AZG10467.1]; EGT29_22775 [AZG10469.1]
GT4 (7): EGT29_04980 [AZG07274.1]; EGT29_04090 [AZG07115.1]; EGT29_04065 [AZG07111.1]; EGT29_04125 [AZG11566.1]; EGT29_04070 [AZG11565.1]; EGT29_19270 [AZG09826.1]; EGT29_25355 [AZG10946.1]
GT5 (1): EGT29_09620 (GlgA) [AZG08120.1]
GT9 (5): EGT29_04110 [AZG07119.1]; EGT29_04095 [AZG07116.1]; EGT29_19260 [AZG09824.1]; EGT29_19265 (RfaQ) [AZG09825.1]; EGT29_05045 (WaaC) [AZG11584.1]
GT19 (1): EGT29_14810 (LpxB) [AZG11727.1]
GT20 (1): EGT29_14305 (OtsA) [AZG08937.1]
GT26 (1): EGT29_19100 [AZG09795.1]
GT28 (1): EGT29_23365 (MurG) [AZG10580.1]
GT30 (1): EGT29_05050 [AZG07286.1]
GT35 (1): EGT29_14890 [AZG09042.1]
GT51 (3): EGT29_18420 (PbpC) [AZG09675.1]; EGT29_03505 [AZG07003.1]; EGT29_23095 [AZG10529.1]
GT73 (1): EGT29_14555 [AZG08983.1]
GT104 (1): EGT29_15110 (EarP) [AZG09083.1]
GT119 (2): EGT29_23370 (FtsW) [AZG10581.1]; EGT29_01560 (RodA) [AZG11531.1]
GT121 (1): EGT29_19275 [AZG09827.1]
GTnc (2): EGT29_14545 (fragment) [AZG08981.1]; EGT29_19030 [AZG09783.1]
CE4 (1): EGT29_15650 (PuuE) [AZG09178.1]
CE11 (1): EGT29_23330 [AZG10574.1]
CBM48+GH13 (4): EGT29_09635 (GlgB) [AZG08122.1]; EGT29_09640 (GlgX) [AZG08123.1]; EGT29_09645 (TreZ) [AZG08124.1]; EGT29_20095 (GlgX) [AZG09971.1]
CBM50 (2): EGT29_14040 [AZG08890.1]; EGT29_13370 [AZG08775.1]

The entry described above is Pigmentiphaga sp. H8.